Aminoacyl-tRNA synthetases in Candidatus Pelagibacter IMCC9063

Genome GCF_000195085.1 (Alphaproteobacteria); 22 of 26 orthologous groups present.

- AlaS, Alanyl-tRNA synthetase (COG0013; EC 6.1.1.7): SAR11G3_RS04245 (WP_013695546.1, 900 aa)
  tRNA(Ala) + L-alanine + ATP = L-alanyl-tRNA(Ala) + AMP + diphosphate
- ArgS, Arginyl-tRNA synthetase (COG0018; EC 6.1.1.19): SAR11G3_RS05115 (WP_013695735.1, 566 aa)
  tRNA(Arg) + L-arginine + ATP = L-arginyl-tRNA(Arg) + AMP + diphosphate
- AspS, Aspartyl-tRNA synthetase (COG0173; EC 6.1.1.12): SAR11G3_RS04440 (WP_041862365.1, 593 aa)
  tRNA(Asp) + L-aspartate + ATP = L-aspartyl-tRNA(Asp) + AMP + diphosphate
- CysS, Cysteinyl-tRNA synthetase (COG0215; EC 6.1.1.16): SAR11G3_RS06005 (WP_041862396.1, 450 aa)
  tRNA(Cys) + L-cysteine + ATP = L-cysteinyl-tRNA(Cys) + AMP + diphosphate
- GatA, Asp-tRNAAsn/Glu-tRNAGln amidotransferase A subunit or related amidase (COG0154; EC 6.3.5.7): SAR11G3_RS00425 (WP_013694736.1, 439 aa), SAR11G3_RS02125 (WP_013695097.1, 444 aa), SAR11G3_RS05565 (WP_013695823.1, 487 aa)
  L-glutamyl-tRNA(Gln) + L-glutamine + ATP + H2O = L-glutaminyl-tRNA(Gln) + L-glutamate + ADP + phosphate + H(+)
- GatB, Asp-tRNAAsn/Glu-tRNAGln amidotransferase B subunit (COG0064): SAR11G3_RS05560 (WP_013695822.1, 487 aa)
- GatC, Asp-tRNAAsn/Glu-tRNAGln amidotransferase C subunit (COG0721): SAR11G3_RS05570 (WP_013695824.1, 95 aa)
- GlyS, Glycyl-tRNA synthetase beta subunit (COG0751; EC 6.1.1.14): SAR11G3_RS04645 (WP_013695633.1, 503 aa), SAR11G3_RS07375 (WP_013695634.1, 194 aa)
  tRNA(Gly) + glycine + ATP = glycyl-tRNA(Gly) + AMP + diphosphate
- GlyQ, Glycyl-tRNA synthetase alpha subunit (COG0752; EC 6.1.1.14): SAR11G3_RS04640 (WP_013695632.1, 314 aa)
  tRNA(Gly) + glycine + ATP = glycyl-tRNA(Gly) + AMP + diphosphate
- HisS, Histidyl-tRNA synthetase (COG0124; EC 6.1.1.21): SAR11G3_RS02990 (WP_013695276.1, 478 aa), SAR11G3_RS07335 (WP_013695279.1, 122 aa)
  tRNA(His) + L-histidine + ATP = L-histidyl-tRNA(His) + AMP + diphosphate + H(+)
- IleS, Isoleucyl-tRNA synthetase (COG0060; EC 6.1.1.5): SAR11G3_RS03035 (WP_013695287.1, 917 aa)
  tRNA(Ile) + L-isoleucine + ATP = L-isoleucyl-tRNA(Ile) + AMP + diphosphate
- LeuS, Leucyl-tRNA synthetase (COG0495; EC 6.1.1.4): SAR11G3_RS01970 (WP_013695064.1, 854 aa)
  tRNA(Leu) + L-leucine + ATP = L-leucyl-tRNA(Leu) + AMP + diphosphate
- LysS, Lysyl-tRNA synthetase (class I) (COG1384; EC 6.1.1.6): SAR11G3_RS00755 (WP_013694806.1, 521 aa)
  tRNA(Lys) + L-lysine + ATP = L-lysyl-tRNA(Lys) + AMP + diphosphate
- MetG, Methionyl-tRNA synthetase (COG0143; EC 6.1.1.10): SAR11G3_RS05395 (WP_041862386.1, 500 aa)
  tRNA(Met) + L-methionine + ATP = L-methionyl-tRNA(Met) + AMP + diphosphate
- PheS, Phenylalanyl-tRNA synthetase alpha subunit (COG0016; EC 6.1.1.20): SAR11G3_RS02855 (WP_013695251.1, 355 aa)
  tRNA(Phe) + L-phenylalanine + ATP = L-phenylalanyl-tRNA(Phe) + AMP + diphosphate + H(+)
- PheT, Phenylalanyl-tRNA synthetase beta subunit (COG0072; EC 6.1.1.20): SAR11G3_RS02860 (WP_013695252.1, 796 aa)
  tRNA(Phe) + L-phenylalanine + ATP = L-phenylalanyl-tRNA(Phe) + AMP + diphosphate + H(+)
- ProS, Prolyl-tRNA synthetase (COG0442; EC 6.1.1.15): SAR11G3_RS04810 (WP_013695666.1, 441 aa)
  tRNA(Pro) + L-proline + ATP = L-prolyl-tRNA(Pro) + AMP + diphosphate
- SerS, Seryl-tRNA synthetase (COG0172; EC 6.1.1.11): SAR11G3_RS05155 (WP_013695743.1, 392 aa)
  (1) tRNA(Ser) + L-serine + ATP = L-seryl-tRNA(Ser) + AMP + diphosphate + H(+). (2) tRNA(Sec) + L-serine + ATP = L-seryl-tRNA(Sec) + AMP + diphosphate + H(+)
- TrpS, Tryptophanyl-tRNA synthetase (COG0180; EC 6.1.1.2): SAR11G3_RS01645 (WP_013694998.1, 334 aa)
  tRNA(Trp) + L-tryptophan + ATP = L-tryptophyl-tRNA(Trp) + AMP + diphosphate + H(+)
- TyrS, Tyrosyl-tRNA synthetase (COG0162; EC 6.1.1.1): SAR11G3_RS06300 (WP_013695971.1, 412 aa)
  tRNA(Tyr) + L-tyrosine + ATP = L-tyrosyl-tRNA(Tyr) + AMP + diphosphate + H(+)
- ThrS, Threonyl-tRNA synthetase (COG0441; EC 6.1.1.3): SAR11G3_RS02835 (WP_013695247.1, 638 aa)
  tRNA(Thr) + L-threonine + ATP = L-threonyl-tRNA(Thr) + AMP + diphosphate + H(+)
- ValS, Valyl-tRNA synthetase (COG0525; EC 6.1.1.9): SAR11G3_RS05085 (WP_013695729.1, 884 aa)
  tRNA(Val) + L-valine + ATP = L-valyl-tRNA(Val) + AMP + diphosphate
Not found in this genome: AsnS (COG0017), GRS1 (COG0423), LysU (COG1190), SepRS (COG2024)
